Phosphonate and phosphinate metabolism in Drosophila sechellia
Subsystem of Path2Models BMID000000140792, a genome-scale metabolic model of Drosophila sechellia. It holds 2 reactions and 3 genes.
The model assigns no subsystems; reactions are grouped by the KEGG pathway of their KEGG reaction, so a group may be only a fragment of its pathway. Arrows are two-way because the pipeline did not curate directions.

reaction | equation | compartment | EC | gene rule | PMID
CMP-2-aminoethylphosphonate:1,2-diacylglycerol ethanolaminephosphotransferase | H(+) + CMP + Diacylglyceryl-2-aminoethylphosphonate <-> 1,2-diacyl-sn-glycerol + CMP-2-aminoethylphosphonate | intracellular | 2.7.8.1 | LOC6611573 [Dsec_GM13330] or LOC6614705 [Dsec_GM17361] | -
CTP:ethanolamine-phosphate cytidylyltransferase | H(+) + diphosphate(3-) + CMP-2-aminoethylphosphonate <-> (2-aminoethyl)phosphonic acid zwitterion + CTP(3-) | intracellular | 2.7.7.14 | Pect [Dsec_GM10235] | -